A KEGG organism pathway
Organism: Candidatus Mycoplasma mahonii (Prokaryotes > Bacteria > Mycoplasmatota > Mycoplasma)
Projected from a reference pathway through KEGG orthologs, so not all of it need apply to this organism.
Only part of this genome's gene assignments is listed here.

[Reaction sequence 1 (genes listed for only part of it)]
1. IMP => N6-(1,2-Dicarboxyethyl)-AMP. Reaction R01135.
2. N6-(1,2-Dicarboxyethyl)-AMP => AMP. N6-(1,2-Dicarboxyethyl)-AMP <=> Fumarate + AMP (R01083, EC 4.3.2.2). Catalysed by adenylosuccinate lyase: purB (O3I44_03355).
3. AMP <=> ADP. ATP + AMP <=> 2 ADP (R00127, EC 2.7.4.3). Catalysed by adenylate kinase: O3I44_02410.
4. ADP <=> ATP. Reaction R00331.

[Further reactions]
- 1-(5'-Phosphoribosyl)-5-amino-4-(N-succinocarboxamide)-imidazole <=> 1-(5'-Phosphoribosyl)-5-amino-4-imidazolecarboxamide. 1-(5'-Phosphoribosyl)-5-amino-4-(N-succinocarboxamide)-imidazole <=> Fumarate + 1-(5'-Phosphoribosyl)-5-amino-4-imidazolecarboxamide (R04559, EC 4.3.2.2). Catalysed by adenylosuccinate lyase: purB.
- Inosine <=> Hypoxanthine. Inosine + Orthophosphate <=> Hypoxanthine + alpha-D-Ribose 1-phosphate (R01863, EC 2.4.2.1). Catalysed by purine-nucleoside phosphorylase: deoD (O3I44_01205).
- GMP <=> GDP. ATP + GMP <=> ADP + GDP (R00332, EC 2.7.4.8). Catalysed by guanylate kinase: gmk (O3I44_01415).
- Guanosine <=> Guanine. Guanosine + Orthophosphate <=> Guanine + alpha-D-Ribose 1-phosphate (R02147, EC 2.4.2.1). Catalysed by purine-nucleoside phosphorylase: deoD.
- Hypoxanthine => IMP. IMP + Diphosphate <=> Hypoxanthine + 5-Phospho-alpha-D-ribose 1-diphosphate (R01132, EC 2.4.2.8). Catalysed by hypoxanthine phosphoribosyltransferase: hpt (O3I44_02800).
- Adenine <=> Deoxyadenosine. Deoxyadenosine + Orthophosphate <=> Adenine + 2-Deoxy-D-ribose 1-phosphate (R02557, EC 2.4.2.1). Catalysed by purine-nucleoside phosphorylase: deoD.
- dAMP <=> dADP. ATP + dAMP <=> ADP + dADP (R01547, EC 2.7.4.3). Catalysed by adenylate kinase: O3I44_02410.
- Deoxyinosine <=> Hypoxanthine. Deoxyinosine + Orthophosphate <=> Hypoxanthine + 2-Deoxy-D-ribose 1-phosphate (R02748, EC 2.4.2.1). Catalysed by purine-nucleoside phosphorylase: deoD.
- Adenosine <=> Adenine. Adenosine + Orthophosphate <=> Adenine + alpha-D-Ribose 1-phosphate (R01561, EC 2.4.2.1). Catalysed by purine-nucleoside phosphorylase: deoD.
- Xanthine => Xanthosine 5'-phosphate. Xanthosine 5'-phosphate + Diphosphate <=> Xanthine + 5-Phospho-alpha-D-ribose 1-diphosphate (R02142, EC 2.4.2.8). Catalysed by hypoxanthine phosphoribosyltransferase: hpt.
- Xanthosine <=> Xanthine. Xanthosine + Orthophosphate <=> Xanthine + alpha-D-Ribose 1-phosphate (R02297, EC 2.4.2.1). Catalysed by purine-nucleoside phosphorylase: deoD.
- ADP => dADP. dADP + Thioredoxin disulfide + H2O <=> Thioredoxin + ADP (R02017, EC 1.17.4.1). Catalysed by ribonucleoside-diphosphate reductase alpha chain: nrdE (O3I44_00925); ribonucleoside-diphosphate reductase beta chain: nrdF (O3I44_00935).
- Guanine => GMP. GMP + Diphosphate <=> Guanine + 5-Phospho-alpha-D-ribose 1-diphosphate (R01229, EC 2.4.2.8). Catalysed by hypoxanthine phosphoribosyltransferase: hpt.
- GDP => dGDP. dGDP + Thioredoxin disulfide + H2O <=> GDP + Thioredoxin (R02019, EC 1.17.4.1). Catalysed by ribonucleoside-diphosphate reductase alpha chain: nrdE; ribonucleoside-diphosphate reductase beta chain: nrdF.
- dGMP <=> dGDP. ATP + dGMP <=> ADP + dGDP (R02090, EC 2.7.4.8). Catalysed by guanylate kinase: gmk.
- N6-Succino-2-amino-2'-deoxyadenylate => dZMP. N6-Succino-2-amino-2'-deoxyadenylate <=> dZMP + Fumarate (R12851, EC 4.3.2.2). Catalysed by adenylosuccinate lyase: purB.
- dZMP => dZDP. dZMP + ATP <=> dZDP + ADP (R12852, EC 2.7.4.8). Catalysed by guanylate kinase: gmk.
- Deoxyguanosine <=> Guanine. Deoxyguanosine + Orthophosphate <=> Guanine + 2-Deoxy-D-ribose 1-phosphate (R01969, EC 2.4.2.1). Catalysed by purine-nucleoside phosphorylase: deoD.
- alpha-D-Ribose 1-phosphate <=> D-Ribose 5-phosphate (R01057, EC 5.4.2.2, 5.4.2.7). Catalysed by phosphoglucomutase: O3I44_00775; phosphopentomutase: O3I44_00585.

Name of this pathway: Purine metabolism - Candidatus Mycoplasma mahonii
KEGG pathway mmah00230
Class: Metabolism > Nucleotide metabolism
